# Mmp7
Organism: Mus musculus (translated from human by orthology)
Identifier: Q3UN27

Regulation collected from pathway and interaction resources:
- Signalling regulators without a cited paper, each activates Mmp7: Lef1, Tcf7, Tcf7l1, Tcf7l2 [Wang]
- Signalling regulators without a cited paper, each inhibits Mmp7: Timp1, Zbtb33 [Wang]
- Ctnnb1 (Catenin beta-1) induces transcription of Mmp7 [NTNU.Curated, TFactS, TRRUST; PMID 10362259, 10514384, 11158322, 11943708, 12200448, 12782598, 12958188, 15000152, 15457508, 15817151]
- Lef1 (Lymphoid enhancer-binding factor 1) induces transcription of Mmp7 [ExTRI, KEGG, NTNU.Curated, Pavlidis2021, RegNetwork, TFactS, TRED, TRRUST, DoRothEA confidence A; PMID 10362259, 10514384, 11158322, 11943708, 12200448, 12782598, 12958188, 15457508, 22686279]
- Jun (Transcription factor Jun) induces transcription of Mmp7 [ExTRI, HOCOMOCO, KEGG, KEGG-MEDICUS, NTNU.Curated, RegNetwork, TFactS, TRED, TRRUST, DoRothEA confidence A; PMID 11158322, 11774399, 12851697, 12958188, 16494848, 18600430, 1899216, 19426720]
- Tcf7l2 induces transcription of Mmp7 [KEGG, TFactS, DoRothEA confidence A; PMID 10514384, 11943708, 12200448, 12782598, 12958188, 15457508]
- Etv4 induces transcription of Mmp7 [ExTRI, NTNU.Curated, RegNetwork, TRED, TRRUST, DoRothEA confidence A; PMID 11158322, 12851697, 15138601, 8294454]
- Hnf4a (Hepatocyte nuclear factor 4-alpha) induces transcription of Mmp7 [ExTRI, TRRUST, DoRothEA confidence D; PMID 15000152, 15817151, 20028760, 22232518]
- Fos (Protein c-Fos) induces transcription of Mmp7 [ExTRI, IntAct, JASPAR, NTNU.Curated, TRRUST, DoRothEA confidence A; PMID 11774399, 22076613]
- Zbtb33 (Transcriptional regulator Kaiso) represses transcription of Mmp7 [ExTRI, NTNU.Curated; PMID 12087177, 15817151]
- Ar (Androgen receptor) induces transcription of Mmp7 [ExTRI, NTNU.Curated; PMID 20939893]
- Ascl1 (Achaete-scute homolog 1) induces transcription of Mmp7 [Pavlidis2021; PMID 23300791]
- Ets1 (Protein C-ets-1) induces transcription of Mmp7 [ExTRI, NTNU.Curated, RegNetwork, TRED, DoRothEA confidence D; PMID 11103822]
- Etv1 (ETS translocation variant 1) induces transcription of Mmp7 [ExTRI, NTNU.Curated; PMID 23076342]
- Foxa2 (Hepatocyte nuclear factor 3-beta) induces transcription of Mmp7 [ExTRI, TRRUST, DoRothEA confidence D; PMID 22268124]
- Foxc1 (Forkhead box protein C1) induces transcription of Mmp7 [ExTRI, NTNU.Curated; PMID 22645147]
- Foxm1 induces transcription of Mmp7 [NTNU.Curated; PMID 22613004]
- Ncoa3 induces transcription of Mmp7 [GEREDB, TRRUST, DoRothEA confidence D; PMID 18162290]
- Onecut1 (Hepatocyte nuclear factor 6) represses transcription of Mmp7 [ExTRI, NTNU.Curated; PMID 19766716]
- Sox18 (Transcription factor SOX-18) induces transcription of Mmp7 [ExTRI, NTNU.Curated; PMID 22292085]
- Binding partners, no direction known: Bcan [HPRD, SPIKE; PMID 10986281, 16189514]; Faslg [BioGRID, HPRD, Lit-BM-17; PMID 12464266, 25241761]; Mbp [HPRD, SPIKE; PMID 8786845, 16713569]; Mmp9 [HPRD, SPIKE; PMID 7896811, 16189514]; Plg [HINT, HPRD; PMID 9360944, 9548733]